Organism: Streptomyces oceani. Proteins placed by automatic annotation (unreviewed entries).

Sub-pathway: L-ectoine from L-aspartate 4-semialdehyde
Step 1 of 3: diaminobutyrate--2-oxoglutarate transaminase (EC 2.6.1.76). Genes: AN216_18055 (A0A1E7JYW8)
  L-2,4-diaminobutanoate + 2-oxoglutarate = L-aspartate 4-semialdehyde + L-glutamate [RHEA:11160]
Step 2 of 3: diaminobutyrate acetyltransferase (EC 2.3.1.178). Genes: ectA (AN216_18050, A0A1E7JZ44)
  L-2,4-diaminobutanoate + acetyl-CoA = (2S)-4-acetamido-2-aminobutanoate + CoA + H(+) [RHEA:16901]
Step 3 of 3: ectoine synthase (EC 4.2.1.108). Genes: ectC (AN216_18060, A0A1E7JYT9)
  (2S)-4-acetamido-2-aminobutanoate = L-ectoine + H2O [RHEA:17281]

Pathway: ectoine biosynthesis (amine and polyamine biosynthesis) in Streptomyces oceani.
